Pathway: DNA replication - Mycoplasma ovis
KEGG pathway mov03030
Organism: Mycoplasma ovis (Prokaryotes > Bacteria > Mycoplasmatota > Mycoplasma)
Genes are placed on KEGG's reference pathway by orthology. The organism may not use every step.
Only part of this genome's gene assignments is listed here.
Class: Genetic Information Processing > Replication and repair

[Genes]
  OVS_01380: DNA ligase (NAD+) [K01972; EC 6.5.1.2]
  OVS_00125: replicative DNA helicase [K02314; EC 5.6.2.3]
  OVS_00495: DNA primase [K02316; EC 2.7.7.101]
  OVS_01320: DNA polymerase III subunit alpha [K02337; EC 2.7.7.7]
  OVS_00010: DNA polymerase III subunit beta [K02338; EC 2.7.7.7]
  OVS_00225: DNA polymerase III subunit gamma/tau [K02343; EC 2.7.7.7]
  OVS_00110: single-strand DNA-binding protein [K03111]
  OVS_03120: ribonuclease HIII [K03471; EC 3.1.26.4]
  OVS_01465: DNA polymerase III subunit alpha, Gram-positive type [K03763; EC 2.7.7.7]
